Foxm1
Organism: Mus musculus (translated from human by orthology)
Identifier: Q6P1H7

Regulation collected from pathway and interaction resources:
Cdk1 (Cyclin-dependent kinase 1) activates Foxm1 [HINT, HPRD, InnateDB, PhosphoPoint, PhosphoSite, REACH, RLIMS-P, SIGNOR, Sparser, Wang, dbPTM, iPTMnet, phosphoELM; PMID 15024056, 19737929, 23240008, 28387346, 19160488]
Gsk3b (Glycogen synthase kinase-3 beta) inhibits Foxm1 [NetworKIN, PhosphoSite, SIGNOR, Sparser; PMID 17570479, 26912724, 30201862, 32723561, 32813289]
Cdk4 (Cyclin-dependent kinase 4) activates Foxm1 [HPRD, PhosphoSite, REACH, SIGNOR, Wang, iPTMnet, phosphoELM; PMID 22094256, 23240008, 26279295, 29408328]
Plk1 (Serine/threonine-protein kinase PLK1) activates Foxm1 [PhosphoSite, SIGNOR, SPIKE, Sparser, dbPTM, iPTMnet; PMID 19160488, 25533473, 19737929, 28387346]
Cdk2 (Cyclin-dependent kinase 2) activates Foxm1 [HPRD, InnateDB, PhosphoPoint, PhosphoSite, REACH, SIGNOR, SPIKE, Wang, iPTMnet, phosphoELM; PMID 15024056, 19737929, 28387346]
Ccne1 (G1/S-specific cyclin-E1) activates Foxm1 [SPIKE, Wang; PMID 15024056, 16504183]
Chek2 (Serine/threonine-protein kinase Chk2) activates Foxm1 [PhosphoSite, SIGNOR, SPIKE, Sparser, Wang, dbPTM, iPTMnet; PMID 17101782, 23870513]
Hipk2 (Homeodomain-interacting protein kinase 2) activates Foxm1 [REACH, SIGNOR, Sparser; PMID 33680951, 30609136]
Ccnb1 (G2/mitotic-specific cyclin-B1) activates Foxm1 [InnateDB, SPIKE, Wang; PMID 15024056]
Map2k1 (Dual specificity mitogen-activated protein kinase kinase 1) activates Foxm1 [NCI-PID, Wang; PMID 15671063]
Melk (Maternal embryonic leucine zipper kinase) activates Foxm1 [SIGNOR; PMID 23404835]
Src (Proto-oncogene tyrosine-protein kinase Src) activates Foxm1 [SIGNOR; PMID 19665017]
Usp5 (Ubiquitin carboxyl-terminal hydrolase 5) activates Foxm1 [SIGNOR; PMID 26912724]
Signalling regulators without a cited paper, each inhibits Foxm1: Btg2, Gsk3a [Wang]
Signalling regulators without a cited paper, each activates Foxm1: Ccna2, Ccnd1, Gcg [Wang]
Signalling regulators without a cited paper, each acts on Foxm1: Cdk6 [HPRD, PhosphoSite, iPTMnet, phosphoELM]
Myc (Myc proto-oncogene protein) induces transcription of Foxm1 [DoRothEA-A, ExTRI, HTRI, HTRIdb, RegNetwork, TRED, TRRUST, DoRothEA confidence A; PMID 12695333, 17341548, 18798339, 20658516]
Tp53 (Cellular tumor antigen p53) represses transcription of Foxm1 [GEREDB, TRRUST, DoRothEA confidence D; PMID 19749794, 19806025, 21518729]
E2f1 (Transcription factor E2F1) induces transcription of Foxm1 [ARACNe-GTEx, ExTRI, KEGG, NTNU.Curated, TRRUST, DoRothEA confidence A; PMID 21518729, 22802261]
Esr1 (Estrogen receptor) induces transcription of Foxm1 [ExTRI, NTNU.Curated; PMID 20208560, 21763263]
Hif1a (Hypoxia-inducible factor 1-alpha) induces transcription of Foxm1 [DoRothEA-A, ExTRI, HTRI, HTRIdb, NTNU.Curated, TFe, DoRothEA confidence A; PMID 19097132, 22831955]
Sp1 induces transcription of Foxm1 [ExTRI, NTNU.Curated, TRRUST, DoRothEA confidence D; PMID 20372080, 23598278]
Atm (Serine-protein kinase ATM) induces transcription of Foxm1 [TRRUST; PMID 21518729]
E2f4 (Transcription factor E2F4) induces transcription of Foxm1 [DoRothEA-A, ENCODE-proximal, HTRIdb, KEGG, PAZAR, ReMap, DoRothEA confidence A; PMID 17531812]
Esr2 (Estrogen receptor beta) represses transcription of Foxm1 [ExTRI, NTNU.Curated; PMID 21763263]
Fli1 (Friend leukemia integration 1 transcription factor) induces transcription of Foxm1 [TRRUST, DoRothEA confidence D; PMID 23365673]
Foxm1 induces transcription of Foxm1 [NTNU.Curated; PMID 1732730]
Foxo3 (Forkhead box protein O3) represses transcription of Foxm1 [ExTRI, GEREDB, TRRUST, DoRothEA confidence D; PMID 19276163]
Gli1 (Transcription activator GLI1) induces transcription of Foxm1 [Pavlidis2021, TFactS; PMID 12183437]
Hsf1 (Heat shock factor protein 1) induces transcription of Foxm1 [ExTRI, NTNU.Curated; PMID 23192351]
Klf4 (Krueppel-like factor 4) represses transcription of Foxm1 [ExTRI, NTNU.Curated; PMID 23598278]
Nr1h2 (Oxysterols receptor LXR-beta) represses transcription of Foxm1 [ExTRI, NTNU.Curated; PMID 23812424]
Nr1h3 (Oxysterols receptor LXR-alpha) represses transcription of Foxm1 [ExTRI, NTNU.Curated; PMID 23812424]
Nr1i3 (Nuclear receptor subfamily 1 group I member 3) induces transcription of Foxm1 [ExTRI, NTNU.Curated; PMID 18798339]
Twist1 (Twist-related protein 1) induces transcription of Foxm1 [ExTRI, NTNU.Curated; PMID 24204899]
Transcription factors without a cited paper, each regulates transcription of Foxm1: E2f2 [ARACNe-GTEx, HOCOMOCO, KEGG, DoRothEA confidence B]
Binding partners, no direction known: Cdkn2b [SPIKE, Wang; PMID 15082532]; Crebbp [HPRD, InnateDB, SPIKE; PMID 15024056]; Rb1 [InnateDB, SPIKE; PMID 15024056, 16913845]; Rbp3 [KEGG]; Sp1 [SPIKE, Wang; PMID 17141659]